Pathway: Fluorobenzoate degradation - Mycolicibacterium sediminis
KEGG pathway msei00364
Organism: Mycolicibacterium sediminis (Prokaryotes > Bacteria > Actinomycetota > Mycolicibacterium)
Projected from a reference pathway through KEGG orthologs, so not all of it need apply to this organism.
Class: Metabolism > Xenobiotics biodegradation and metabolism

Reactions
* Bromoxynil => 3,5-Dibromo-4-hydroxybenzamide. Bromoxynil + H2O <=> 3,5-Dibromo-4-hydroxybenzamide (R07780, EC 4.2.1.84). Catalysed by nitrile hydratase subunit alpha: nthA (MSEDJ_37990); nitrile hydratase subunit beta: nthB (MSEDJ_37980).
* 5-Fluoromuconolactone => 2-Maleylacetate. 5-Fluoromuconolactone + H2O <=> 2-Maleylacetate + Hydrofluoric acid (R08120, EC 3.1.1.45). Catalysed by carboxymethylenebutenolidase: MSEDJ_09930, MSEDJ_14280, MSEDJ_35220, MSEDJ_42690.
* 4-Fluoromuconolactone => 2-Maleylacetate. 4-Fluoromuconolactone + H2O <=> 2-Maleylacetate + Hydrofluoric acid (R08121, EC 3.1.1.45). Catalysed by carboxymethylenebutenolidase: MSEDJ_09930, MSEDJ_14280, MSEDJ_35220, MSEDJ_42690.
